Adipogenesis
Gallus gallus pathway, WikiPathways WP236
This pathway was inferred from Homo sapiens pathway WP236.gpml (WP236_r140857) with a 87.0% conversion rate.
Classified as: signaling pathway pertinent to development; fat cell; preadipocyte

The different classess of factors involved in adipogenesis are shown. Adipogenesis is the process by which fat cells differentiate from preadipocytes to adipocytes (fat cells). Adipose tissue, composed of white and brown adipose tissue, is composed of adipocytes. This pathway is primarily studied to understand factors that contribute to obesity and diabetes. Transcriptional and hormonal regulators of adipocyte formation are indicated.

Proteins on this pathway have targeted assays available via the CPTAC Assay Portal


Also drawn, without a connecting line: Transcription factors / modulators (RORA, PPARG, RARA, NR2F1, MEF2D, NCOR2, CEBPB, NCOR1, SREBF1, MEF2A, NCOA1, NRIP1, CEBPD, MBNL1, PPARA, CEBPA, NR1H3, RXRG, RXRA, PPARD, MEF2B, MEF2C, CREB1); Inhibitors of preadipocyte to adipocyte transition (WNT5B, WNT1, DLK1, GATA2, NSMCE3, WNT10B, GATA3, GATA4); Fully differentiated adipocyte markers (LPL, UCP1, PLIN1, FAS, LIPE, SLC2A4, GTF3A, PPARGC1A); Growth factors / hormones (NR3C1, IGF-I, INS, PRLR, TGFB1, GH); Insulin action genes (IRS1, IRS2, IRS4, IRS3P); Possible lipodystrophy genes (LPIN2, LMNA, ZMPSTE24, AGPAT2, BSCL2, LPIN3, LPIN1); Adipocyte secretory products (AGT, ADIPOQ, SPOCK1, PNPLA3, PLIN2, CFD, NAMPTP1, TNF, LEP, IL6, RETN); BMP1; FOXO1; CNTFR; E2F1; STAT1; LIF; BMP2; FOXC2; LIFR; E2F4; STAT2; MIF; BMP3; IL6ST; RBL1; STAT3; MIXL1; GDF10; OSM; RBL2; STAT5A; CDKN1A; SOCS1; BMP4; CTNNB1; RB1; SERPINE1; SOCS3; SMAD3; STAT6; PTGIS; TRIB3; KLF5; ASIP; DVL1; HIF1A; SCD; KLF6; DDIT3; HNF1A; CELF1; SP1; KLF7; NCOA2; FRZB; TWIST1; GADD45A; KLF15; FZD1; AHR; CYP26A1; SFRP4; GADD45B; CISD1; CYP26B1; HMGA1; EGR2; WWTR1; PCK1; ID3; EBF1; PCK2; EPAS1

Gene products (119): STAT5A, LPIN2, WNT5B, RORA, NR3C1, FOXO1, MIXL1, DVL1, SOCS1, KLF6, BMP4, IRS1, ID3, AGT, KLF7, PPARG, KLF15, IGF-I, ADIPOQ, RARA, NR2F1, SPOCK1, ASIP, WNT1, INS, STAT2, SOCS3, EBF1, CNTFR, FOXC2, GDF10, MEF2D, CTNNB1, PNPLA3, PRLR, IRS2, LPL, SFRP4, PLIN2, HNF1A, NCOR2, SP1, CEBPB, HIF1A, BMP2, LMNA, NCOR1, CISD1, DLK1, SREBF1, HMGA1, PCK2, GATA2, MIF, MEF2A, NCOA1, NRIP1, EGR2, RBL1, AHR, CFD, CEBPD, PLIN1, WWTR1, MBNL1, FZD1, ZMPSTE24, NSMCE3, PPARA, TWIST1, GADD45B, AGPAT2, GADD45A, PCK1, NAMPTP1, BMP1, NCOA2, FAS, E2F1, CEBPA, GATA3, RBL2, TGFB1, STAT6, LIPE, SMAD3, SLC2A4, CYP26B1, NR1H3, RB1, GTF3A, RXRG, PPARGC1A, LPIN3, LIF, EPAS1, LPIN1, IRS4, STAT3, FRZB, GATA4, RXRA, LIFR, KLF5, LEP, PPARD, IL6ST, MEF2B, GH, CELF1, BMP3, CYP26A1, IL6, CDKN1A, MEF2C, CREB1, SCD, STAT1, E2F4

Diagram labels: Preadipocyte; Differentiated adipocyte; Miscellaneous factors
References:
- Rosen ED et al. (2000) Molecular regulation of adipogenesis. Annu Rev Cell Dev Biol. PMID 11031233